# Protein export - Bacteroides caecimuris
KEGG pathway bcae03060
Organism: Bacteroides caecimuris (Prokaryotes > Bacteria > Bacteroidota > Bacteroides)
Projected from a reference pathway through KEGG orthologs, so not all of it need apply to this organism.
Only part of this genome's gene assignments is listed here.
Class: Genetic Information Processing > Folding, sorting and degradation

Genes
secA (A4V03_03130): preprotein translocase subunit SecA [K03070; EC 7.4.2.8]
A4V03_09395: signal peptidase I [K03100; EC 3.4.21.89]
A4V03_10355: signal peptidase I [K03100; EC 3.4.21.89]
A4V03_18855: signal peptidase I [K03100; EC 3.4.21.89]
A4V03_18860: signal peptidase I [K03100; EC 3.4.21.89]
A4V03_08825: lipoprotein signal peptidase [K03101; EC 3.4.23.36]
A4V03_12080: signal recognition particle protein [K03106; EC 3.6.5.4]
